A KEGG organism pathway
Organism: Thermoanaerobacterium thermosaccharolyticum DSM 571 (Prokaryotes > Bacteria > Clostridia > Thermoanaerobacterium)
Genes are placed on KEGG's reference pathway by orthology. The organism may not use every step.

[Genes]
* Tthe_2527: Glycosyl transferase, family 4, conserved region [K02851; EC 2.7.8.33, 2.7.8.35]
* Tthe_1324: conserved hypothetical protein [K02851; EC 2.7.8.33, 2.7.8.35]
* Tthe_0063: glycosyl transferase group 1 [K20999]
* Tthe_0410: serine O-acetyltransferase [K00640; EC 2.3.1.30]

This pathway is Exopolysaccharide biosynthesis - Thermoanaerobacterium thermosaccharolyticum DSM 571.
KEGG pathway ttm00543
Class: Metabolism > Glycan biosynthesis and metabolism

Extracellular polysaccharides or exopolysaccharides (EPS) are diverse macromolecules synthesized by microorganisms and secreted into the surrounding environment. Major parts of biofilms for bacterial communities are formed by exopolysaccharides, such as colonic acid, alginate, Psl polysaccharide, poly-N-acetyl-glucosamine and vibrio polysaccharide. Other examples of EPSs include amylovoran and stewartan in plant-pathogenic bacteria, as well as industrially used xanthan.
